Glycolysis in Arcobacter arenosus

Class: Carbohydrate degradation. Proteins placed by automatic annotation (unreviewed entries).

Sub-pathway: D-glyceraldehyde 3-phosphate and glycerone phosphate from D-glucose
Step 2 of 4: glucose-6-phosphate isomerase (EC 5.3.1.9). Genes: pgi (FDK22_11970, A0A5R8XYJ5)
  alpha-D-glucose 6-phosphate = beta-D-fructose 6-phosphate [RHEA:11816]
Step 3 of 4: 6-phosphofructokinase (EC 2.7.1.11). Genes: FDK22_08355 (A0A5R8Y1N3), pfkA (FDK22_04875, A0A5R8Y2E0)
  beta-D-fructose 6-phosphate + ATP = beta-D-fructose 1,6-bisphosphate + ADP + H(+) [RHEA:16109]
Step 4 of 4: fructose-bisphosphate aldolase (EC 4.1.2.13). Genes: fbaA (FDK22_03640, A0A5R8Y4Y1)
  beta-D-fructose 1,6-bisphosphate = D-glyceraldehyde 3-phosphate + dihydroxyacetone phosphate [RHEA:14729]

Sub-pathway: D-glyceraldehyde 3-phosphate from glycerone phosphate
Step 1 of 1: triose-phosphate isomerase (EC 5.3.1.1). Genes: tpiA (FDK22_06970, A0A5R8Y2V2)
  D-glyceraldehyde 3-phosphate = dihydroxyacetone phosphate [RHEA:18585]

Sub-pathway: pyruvate from D-glyceraldehyde 3-phosphate
Step 2 of 5: phosphoglycerate kinase (EC 2.7.2.3). Genes: pgk (FDK22_06965, A0A5R8Y2T9)
  (2R)-3-phosphoglycerate + ATP = (2R)-3-phospho-glyceroyl phosphate + ADP [RHEA:14801]
Step 3 of 5: phosphoglycerate mutase (2,3-diphosphoglycerate-dependent) (EC 5.4.2.11); phosphoglycerate mutase (2,3-diphosphoglycerate-independent) (EC 5.4.2.12). Genes: gpmI (FDK22_12750, A0A5R8XZB6)
  (2R)-2-phosphoglycerate = (2R)-3-phosphoglycerate [RHEA:15901]
Step 4 of 5: phosphopyruvate hydratase (EC 4.2.1.11). Genes: eno (FDK22_08765, A0A5R8Y1V3)
  (2R)-2-phosphoglycerate = phosphoenolpyruvate + H2O [RHEA:10164]
Step 5 of 5: pyruvate kinase (EC 2.7.1.40). Genes: pyk (FDK22_07450, A0A5R8Y156)
  pyruvate + ATP = phosphoenolpyruvate + ADP + H(+) [RHEA:18157]
